L-tryptophan biosynthesis in Plasmodium vinckei petteri

Class: Amino-acid biosynthesis. Proteins placed by automatic annotation (unreviewed entries).

Sub-pathway: L-tryptophan from chorismate
Step 4 of 5: indole-3-glycerol-phosphate synthase (EC 4.1.1.48). Genes: PVPCR_1103990 (A0A6V7T9W7)
  1-(2-carboxyphenylamino)-1-deoxy-D-ribulose 5-phosphate + H(+) = (1S,2R)-1-C-(indol-3-yl)glycerol 3-phosphate + CO2 + H2O [RHEA:23476]
